EMBL GEMs Methylogaea oryzae JCM 16910: Threonine and Lysine Metabolism
Organism: Methylogaea oryzae JCM 16910
10 reactions and 5 genes.
The model file names no subsystems; reactions are grouped by the subsystem or pathway that their identifiers have in BiGG, VMH, KEGG or MetaCyc, so a group may be only a fragment of its pathway.

reaction | equation | compartment | EC | gene rule | PMID
ASAD: Aspartate-semialdehyde dehydrogenase | L-Aspartate 4-semialdehyde + NADP+ + Phosphate <-> 4-Phospho-L-aspartate + H+ + NADPH | cytosol | 1.2.1.11 | - | -
ASPK: Aspartate kinase | L-Aspartate + ATP <-> 4-Phospho-L-aspartate + ADP | cytosol | 2.7.2.4 | WP_054773794.1 | -
ATHRDHr: L-allo-threonine dehydrogenase | L-Allo-threonine + NADP+ <-> L-2-Amino-3-oxobutanoate + H+ + NADPH | cytosol | 1.1.1.381 | - | -
DHDPS: Dihydrodipicolinate synthase | L-Aspartate 4-semialdehyde + Pyruvate -> 2,3-Dihydrodipicolinate + H+ + 2 H2O | cytosol | - | WP_054773592.1 | -
DHDPRy: Dihydrodipicolinate reductase (NADPH) | 2,3-Dihydrodipicolinate + H+ + NADPH -> NADP+ + 2,3,4,5-Tetrahydrodipicolinate | cytosol | 1.3.1.26 | WP_054772529.1 | -
THDPS: Tetrahydrodipicolinate succinylase | H2O + Succinyl-CoA + 2,3,4,5-Tetrahydrodipicolinate -> CoA + N-Succinyl-2-L-amino-6-oxoheptanedioate | cytosol | 2.3.1.117 | - | -
SDPTA: Succinyldiaminopimelate transaminase | 2-Oxoglutarate + N-Succinyl-LL-2,6-diaminoheptanedioate <-> L-Glutamate + N-Succinyl-2-L-amino-6-oxoheptanedioate | cytosol | 2.6.1.17 | - | -
SDPDS: Succinyl-diaminopimelate desuccinylase | H2O + N-Succinyl-LL-2,6-diaminoheptanedioate -> LL-2,6-Diaminoheptanedioate + Succinate | cytosol | 3.5.1.18 | WP_054774873.1 or WP_082411280.1 | -
DAPE: Diaminopimelate epimerase | LL-2,6-Diaminoheptanedioate <-> Meso-2,6-Diaminoheptanedioate | cytosol | 5.1.1.7 | - | -
THRS: Threonine synthase | H2O + O-Phospho-L-homoserine -> Phosphate + L-Threonine | cytosol | 4.2.3.1 | - | -